Phialocephala scopiformis 5WS22E1 v1.0 (Phisc1)

Carbohydrate-active enzymes of this genome, by CAZy family (JGI protein ids).
Taxonomy ID: 149040
Lineage: cellular organisms; Eukaryota; Opisthokonta; Fungi; Dikarya; Ascomycota; saccharomyceta; Pezizomycotina; leotiomyceta; sordariomyceta; Leotiomycetes; Helotiales; Mollisiaceae; Mollisia
PMID: 26950333
Glycoside Hydrolases (GH) in 402 proteins; GlycosylTransferases (GT) in 134 proteins; Polysaccharide Lyases (PL) in 5 proteins; Carbohydrate Esterases (CE) in 57 proteins; Auxiliary Activitys (AA) in 141 proteins; Carbohydrate-Binding Modules (CBM) in 75 proteins

GH1 (5): 597820; 707781; 199713; 707951; 584458
GH2 (9): 745602; 682324; 676618; 646183; 674483; 599037; 676954; 726730; 623876
GH3 (25): 715245; 678889; 768573; 616692; 445363; 583320; 13015; 629164; 187651; 712572; 687038; 608133; 681613; 753778; 705193; 736610; 636010; 691646; 602830; 582099; 682866; 707719; 684751; 277926; 679094
GH5 (24): 40035; 658230; 349946; 705860; 697593; 731753; 649370; 695559; 705207; 703845; 681333; 749482; 88428; 784517; 690148; 684461; 753723; 703690; 679634; 698428; 788719; 739346; 647855; 691237
GH5+CBM1 (1): 709446
GH6 (2): 613046; 790573
GH7 (5): 650591; 709406; 756657; 595918; 702580
GH7+CBM1 (2): 706461; 668883
GH10 (6): 674312; 698794; 710869; 769491; 719742; 734159
GH10+CBM1 (1): 588206
GH11 (5): 756372; 706589; 758257; 585025; 539647
GH11+CBM1 (2): 600299; 694085
GH12 (4): 584224; 618508; 736831; 778209
GH13 (4): 703527; 691490; 704525; 626738
GH13+CBM20 (1): 701593
GH13+GH133 (1): 607404
GH13+GT5 (1): 592495
GH15 (1): 683454
GH15+CBM20 (2): 591570; 602532
GH16 (24): 645207; 768679; 693501; 725813; 781224; 732700; 332806; 319727; 642082; 726321; 735062; 641267; 590490; 707226; 584482; 672211; 776179; 652124; 448606; 44275; 266284; 684729; 595666; 603619
GH17 (8): 120345; 691150; 103253; 692482; 687196; 701473; 689963; 664553
GH18 (12): 619916; 688281; 583585; 641479; 693065; 146138; 761217; 142355; 717406; 733603; 753025; 761555
GH18+CBM1 (2): 769303; 6070
GH18+CBM18 (1): 732536
GH20 (3): 692391; 692809; 696787
GH24 (1): 643599
GH26 (2): 712710; 647838
GH27 (7): 696404; 711723; 764625; 599572; 617769; 753293; 682851
GH27+CBM13 (2): 695206; 643111
GH27+CBMnc (1): 659201
GH28 (23): 680378; 692256; 787898; 706183; 706736; 700738; 704508; 726790; 777221; 710038; 783091; 652893; 77356; 656337; 316605; 690858; 671324; 43090; 712164; 634670; 623230; 208229; 711852
GH28+CE8 (1): 769533
GH29 (3): 572208; 683693; 572010
GH30 (6): 701130; 583916; 565569; 313678; 711755; 673206
GH31 (11): 763398; 766872; 733318; 745005; 679709; 601410; 691367; 743825; 615570; 644385; 703116
GH32 (3): 577239; 622001; 505711
GH35 (7): 683599; 75555; 709663; 682954; 706100; 669841; 652079
GH36 (1): 508903
GH37 (1): 586936
GH38 (1): 704365
GH39 (1): 785300
GH43 (7): 706681; 665387; 603204; 625661; 739038; 682789; 735280
GH43+CBM32 (2): 724696; 763951
GH43+CBM35 (1): 701169
GH43+CBM91 (2): 630722; 701638
GH43+CBMnc (1): 767043
GH45 (2): 540480; 771897
GH47 (11): 626405; 651263; 633806; 698401; 295383; 745597; 634722; 660866; 615756; 604616; 444090
GH51 (3): 655864; 684334; 725142
GH53 (2): 709032; 639775
GH54+CBM42 (1): 573362
GH55 (11): 713593; 675551; 750088; 727699; 742654; 753447; 729900; 651099; 621642; 712424; 730889
GH62 (2): 697028; 760840
GH63 (1): 625006
GH64 (2): 740777; 19377
GH65 (1): 578988
GH65+CBMnc (1): 653299
GH67 (1): 708806
GH71 (2): 679140; 607592
GH71+CBM24+CBM24+CBM24 (1): 582171
GH72 (6): 50312; 263835; 648329; 601207; 746086; 635327
GH72+CBM43 (3): 783814; 149451; 328728
GH74 (1): 706044
GH74+CBM1 (1): 737733
GH75 (1): 717073
GH76 (14): 682480; 574327; 670613; 607969; 158312; 635062; 189800; 249435; 475766; 652949; 258787; 603132; 675735; 719632
GH78 (13): 697960; 1389; 740796; 88578; 703188; 574388; 558666; 656357; 288641; 578519; 710778; 567304; 709004
GH79 (3): 274367; 679030; 720313
GH81 (1): 729243
GH89 (1): 781207
GH92 (9): 738496; 626823; 784743; 780925; 713443; 600384; 1405; 509625; 635573
GH93 (2): 118029; 395821
GH94 (1): 375732
GH95 (2): 789144; 647312
GH105 (2): 582771; 650439
GH106 (1): 627719
GH114 (6): 707012; 706374; 562181; 779802; 715828; 572399
GH114+CBM1 (1): 159243
GH115 (2): 600152; 693248
GH125 (3): 726152; 682096; 779145
GH127 (1): 622645
GH128 (8): 645461; 548228; 149027; 549186; 750204; 599598; 586395; 621109
GH130 (1): 776712
GH131 (3): 645778; 732844; 593362
GH132 (2): 63125; 664283
GH135 (4): 644923; 590575; 684436; 779344
GH142 (2): 673592; 777624
GH152 (1): 186357
GH154 (1): 470451
GH162 (1): 749868
GHnc (15): 679632; 583616; 412796; 600512; 593023; 790567; 286113; 585493; 457059; 660564; 701989; 650064; 222311; 735957; 654387
GT1 (15): 764342; 693331; 700939; 368393; 717985; 722471; 586905; 370839; 157321; 690088; 697142; 589162; 205449; 717048; 577942
GT2 (20): 669906; 623942; 784695; 574869; 734620; 676601; 615859; 627847; 593677; 650222; 631047; 744124; 556007; 738802; 723372; 85296; 736308; 576767; 675121; 744129
GT3 (1): 684369
GT4 (7): 377321; 574121; 617951; 692413; 705353; 53649; 588035
GT8 (6): 564431; 591526; 729745; 684299; 715457; 559581
GT15 (4): 374684; 384942; 615388; 666321
GT17 (2): 735198; 690955
GT20 (3): 686584; 123502; 728737
GT21 (1): 584574
GT22 (4): 604257; 697239; 468398; 619404
GT24 (1): 783935
GT31 (4): 678652; 601240; 652544; 686808
GT32 (11): 571658; 696850; 605054; 600211; 641076; 678666; 699034; 594840; 326022; 600960; 676037
GT33 (1): 697098
GT34 (2): 332739; 706807
GT35 (1): 684870
GT39 (3): 329702; 691853; 788904
GT41 (1): 665346
GT48 (1): 588789
GT50 (1): 613847
GT57 (2): 674674; 493842
GT58 (1): 734249
GT59 (1): 596356
GT62 (3): 313255; 593672; 692239
GT66 (1): 625745
GT69 (5): 689123; 708957; 769569; 548849; 62824
GT71 (4): 697000; 637753; 599945; 626740
GT76 (1): 637907
GT90 (6): 177109; 612107; 688097; 577399; 681381; 663868
GTnc (20): 680266; 690100; 707002; 647797; 572803; 596357; 375071; 685035; 718892; 699975; 573931; 58730; 598683; 649309; 690101; 687714; 380729; 731147; 687467; 635596
PL1 (1): 712426
PL3 (1): 567489
PL4 (1): 752659
PL35 (1): 571749
PL42 (1): 704198
CE1 (10): 596531; 657844; 592295; 650496; 743769; 701770; 700937; 773121; 616141; 698990
CE4 (4): 716412; 712392; 757076; 590571
CE5 (12): 574208; 710738; 613036; 572142; 738983; 733287; 683738; 593083; 480047; 602536; 255565; 711699
CE5+CBM1 (1): 784630
CE8 (5): 575944; 781266; 636049; 745183; 658022
CE9 (2): 715896; 781327
CE12 (3): 778788; 561468; 724090
CE15 (3): 496766; 776793; 728246
CE16 (5): 595545; 590729; 579510; 63852; 727656
CEnc (5): 706621; 692995; 665716; 672098; 606187
AA1 (33): 701877; 620271; 227358; 141703; 779524; 764090; 754511; 756956; 680065; 688346; 582403; 709712; 590475; 783068; 779007; 584830; 603073; 611217; 696478; 706965; 320608; 23441; 696679; 659825; 494575; 586669; 612848; 709299; 785626; 583860; 612778; 614401; 620153
AA2 (4): 585884; 784261; 642168; 728952
AA3 (42): 651159; 195374; 747211; 698094; 332428; 710763; 673112; 680224; 687238; 708061; 739735; 598208; 608108; 765646; 349182; 628115; 734143; 628233; 719017; 694942; 742888; 765748; 494229; 688005; 729515; 248973; 650765; 760284; 790056; 699434; 635790; 753204; 508399; 780886; 645366; 578381; 656426; 319832; 171447; 616861; 781866; 764265
AA4 (4): 788043; 704368; 189635; 466350
AA5 (7): 151448; 738058; 688262; 741374; 634098; 403153; 703105
AA6 (1): 680385
AA7 (4): 788789; 608078; 597906; 703599
AA8 (3): 724865; 741168; 760799
AA8+AA12 (2): 710610; 702965
AA8+AA3 (2): 780009; 266653
AA8+AA3+CBM1 (1): 739447
AA9 (19): 720446; 674914; 205464; 599858; 706719; 315829; 634019; 639287; 697291; 781244; 711917; 734466; 772659; 708693; 712823; 632963; 640901; 760760; 667422
AA9+CBM1 (2): 582205; 707156
AA11 (2): 535852; 536991
AA11+CBM18 (1): 592922
AA12 (2): 640356; 649623
AA16 (5): 640681; 639261; 575639; 653974; 681896
AAnc+CBM18 (1): 274893
CBM1 (1): 726588
CBM1+CBM1+GH5 (1): 781284
CBM1+GH5 (3): 692975; 580672; 709683
CBM1+GH6 (1): 706718
CBM13 (1): 275867
CBM18 (3): 682755; 60614; 726064
CBM18+CBM18 (2): 435985; 785380
CBM18+CBM18+CBM18 (1): 743062
CBM18+CBM18+CBM18+AA5 (1): 708792
CBM18+CBM18+CBM18+CE4 (1): 610504
CBM18+CBM18+GH18 (2): 696375; 651381
CBM18+CE4 (1): 709472
CBM18+CE4+CBM18+CBM18+CBM18 (1): 580275
CBM18+GH16 (1): 663460
CBM18+GH18 (2): 725922; 640863
CBM21 (2): 93794; 773423
CBM35+GH26 (1): 637592
CBM48 (1): 685647
CBM48+GH13 (1): 741305
CBM50 (2): 691170; 684887
CBM50+CBM18+CBM18+CBM18+CBM18 (1): 651377
CBM50+CBM50+CBM50+CBM50+CBM50+CBM50 (1): 602556
CBM52 (1): 633012
CBM63 (1): 649993
CBM67+GH78 (1): 651720
CBM87+CE18 (3): 579580; 696869; 599894
CBMnc (2): 474131; 709989